Dafachronic acid biosynthesis in Toxocara canis

Class: Steroid hormone biosynthesis. Proteins placed by automatic annotation (unreviewed entries).

Member: cholesterol 7-desaturase (EC 1.14.19.21). Genes: kshA (Tcan_11594, A0A0B2VZZ5)
  cholesterol + NADPH + O2 + H(+) = 7-dehydrocholesterol + NADP(+) + 2 H2O [RHEA:45024]
  cholesterol + NADH + O2 + H(+) = 7-dehydrocholesterol + NAD(+) + 2 H2O [RHEA:51644]
Member: cholesterol 7-desaturase (EC 1.14.19.21). Genes: A0A183TVH0
  cholesterol + NADH + O2 + H(+) = 7-dehydrocholesterol + NAD(+) + 2 H2O [RHEA:51644]
  cholesterol + NADPH + O2 + H(+) = 7-dehydrocholesterol + NADP(+) + 2 H2O [RHEA:45024]
